# Chromatin organisation > post-translational histone modification > histone lysine methylation > class-I histone methyltransferase activities > PRC2 histone methylation complex > VRN/FIS/EMF core subcomplexes

Organism: Oryza brachyantha
Source: MapMan bin assignment (PLAZA 5.0)

Chromatin organisation > post-translational histone modification > histone lysine methylation > class-I histone methyltransferase activities > PRC2 histone methylation complex > VRN/FIS/EMF core subcomplexes > component MSI1 (1):
LOC102714358

Chromatin organisation > post-translational histone modification > histone lysine methylation > class-I histone methyltransferase activities > PRC2 histone methylation complex > VRN/FIS/EMF core subcomplexes > component FIE (2):
- LOC102708917 (polycomb group protein FIE1-like)
- OB08G12480

Chromatin organisation > post-translational histone modification > histone lysine methylation > class-I histone methyltransferase activities > PRC2 histone methylation complex > VRN/FIS/EMF core subcomplexes > component EMF2/VRN2/FIS2 (2):
- LOC102717890 (polycomb group protein EMF2A)
- LOC102706593 (polycomb group protein EMF2B)

Chromatin organisation > post-translational histone modification > histone lysine methylation > class-I histone methyltransferase activities > PRC2 histone methylation complex > VRN/FIS/EMF core subcomplexes > catalytic component CLF/SWN/MEA (2):
- LOC102702548 (histone-lysine N-methyltransferase EZ1)
- LOC102706390 (histone-lysine N-methyltransferase CLF)

Identifier: 12.3.3.2.1.1
Parent bin: Chromatin organisation > post-translational histone modification > histone lysine methylation > class-I histone methyltransferase activities > PRC2 histone methylation complex
Child terms with annotated genes: Chromatin organisation > post-translational histone modification > histone lysine methylation > class-I histone methyltransferase activities > PRC2 histone methylation complex > VRN/FIS/EMF core subcomplexes > component MSI1 (1); Chromatin organisation > post-translational histone modification > histone lysine methylation > class-I histone methyltransferase activities > PRC2 histone methylation complex > VRN/FIS/EMF core subcomplexes > component FIE (2); Chromatin organisation > post-translational histone modification > histone lysine methylation > class-I histone methyltransferase activities > PRC2 histone methylation complex > VRN/FIS/EMF core subcomplexes > component EMF2/VRN2/FIS2 (2); Chromatin organisation > post-translational histone modification > histone lysine methylation > class-I histone methyltransferase activities > PRC2 histone methylation complex > VRN/FIS/EMF core subcomplexes > catalytic component CLF/SWN/MEA (2)
